A KEGG organism pathway
Organism: Uncultured Sphingopyxis sp. UC10 (Prokaryotes > Bacteria > Alphaproteobacteria > Sphingopyxis)
The steps and any description are KEGG's general ones. This genome's genes are matched to them by orthology.

## Reaction sequence 1
Step 1: 5-Phospho-alpha-D-ribose 1-diphosphate <=> 1-(5-Phospho-D-ribosyl)-ATP. 1-(5-Phospho-D-ribosyl)-ATP + Diphosphate <=> ATP + 5-Phospho-alpha-D-ribose 1-diphosphate (R01071, EC 2.4.2.17). Catalysed by ATP phosphoribosyltransferase: hisG (SPPYR_2491); ATP phosphoribosyltransferase regulatory subunit: hisZ (SPPYR_2632).
Step 2: 1-(5-Phospho-D-ribosyl)-ATP => Phosphoribosyl-AMP. 1-(5-Phospho-D-ribosyl)-ATP + H2O <=> Phosphoribosyl-AMP + Diphosphate (R04035, EC 3.6.1.31). Catalysed by phosphoribosyl-ATP pyrophosphohydrolase: hisE (SPPYR_3436).
Step 3: Phosphoribosyl-AMP => 5-(5-Phospho-D-ribosylaminoformimino)-1-(5-phosphoribosyl)-imidazole-4-carboxamide. Phosphoribosyl-AMP + H2O <=> 5-(5-Phospho-D-ribosylaminoformimino)-1-(5-phosphoribosyl)-imidazole-4-carboxamide (R04037, EC 3.5.4.19). Catalysed by phosphoribosyl-AMP cyclohydrolase: hisI (SPPYR_1694).
Step 4: 5-(5-Phospho-D-ribosylaminoformimino)-1-(5-phosphoribosyl)-imidazole-4-carboxamide <=> N-(5'-Phospho-D-1'-ribulosylformimino)-5-amino-1-(5''-phospho-D-ribosyl)-4-imidazolecarboxamide (R04640, EC 5.3.1.16). Catalysed by phosphoribosylformimino-5-aminoimidazole carboxamide ribotide isomerase: hisA (SPPYR_3165).
Step 5: N-(5'-Phospho-D-1'-ribulosylformimino)-5-amino-1-(5''-phospho-D-ribosyl)-4-imidazolecarboxamide => D-erythro-1-(Imidazol-4-yl)glycerol 3-phosphate. N-(5'-Phospho-D-1'-ribulosylformimino)-5-amino-1-(5''-phospho-D-ribosyl)-4-imidazolecarboxamide + L-Glutamine <=> D-erythro-1-(Imidazol-4-yl)glycerol 3-phosphate + 1-(5'-Phosphoribosyl)-5-amino-4-imidazolecarboxamide + L-Glutamate (R04558, EC 4.3.2.10). Catalysed by imidazole glycerol-phosphate synthase subunit HisF: hisF (SPPYR_3164); imidazole glycerol-phosphate synthase subunit HisH: hisH (SPPYR_3166).
Step 6: D-erythro-1-(Imidazol-4-yl)glycerol 3-phosphate => 3-(Imidazol-4-yl)-2-oxopropyl phosphate. D-erythro-1-(Imidazol-4-yl)glycerol 3-phosphate <=> 3-(Imidazol-4-yl)-2-oxopropyl phosphate + H2O (R03457, EC 4.2.1.19). Catalysed by imidazoleglycerol-phosphate dehydratase: hisB (SPPYR_3168).
Step 7: 3-(Imidazol-4-yl)-2-oxopropyl phosphate <=> L-Histidinol phosphate. L-Histidinol phosphate + 2-Oxoglutarate <=> 3-(Imidazol-4-yl)-2-oxopropyl phosphate + L-Glutamate (R03243, EC 2.6.1.9). Catalysed by histidinol-phosphate aminotransferase: SPPYR_3592.
Step 8: L-Histidinol phosphate => L-Histidinol. L-Histidinol phosphate + H2O <=> L-Histidinol + Orthophosphate (R03013, EC 3.1.3.15). Catalysed by histidinol-phosphatase: SPPYR_3826.
Step 9: L-Histidinol => L-Histidinal. L-Histidinol + NAD+ <=> L-Histidinal + NADH + H+ (R03012, EC 1.1.1.23). Catalysed by histidinol dehydrogenase: hisD (SPPYR_2490).
Step 10: L-Histidinal => L-Histidine. L-Histidinal + H2O + NAD+ <=> L-Histidine + NADH + H+ (R01163, EC 1.1.1.23). Catalysed by histidinol dehydrogenase: hisD.

## Reaction sequence 2
Step 1: L-Histidine => Urocanate. L-Histidine <=> Urocanate + Ammonia (R01168, EC 4.3.1.3). Catalysed by histidine ammonia-lyase: hutH (SPPYR_0408).
Step 2: Urocanate => 4-Imidazolone-5-propanoate. 4-Imidazolone-5-propanoate <=> Urocanate + H2O (R02914, EC 4.2.1.49). Catalysed by urocanate hydratase: hutU (SPPYR_0406).
Step 3: 4-Imidazolone-5-propanoate => N-Formimino-L-glutamate. 4-Imidazolone-5-propanoate + H2O <=> N-Formimino-L-glutamate (R02288, EC 3.5.2.7). Catalysed by imidazolonepropionase: hutI (SPPYR_0409).
Step 4: N-Formimino-L-glutamate => N-Formyl-L-glutamate. N-Formimino-L-glutamate + H2O <=> N-Formyl-L-glutamate + Ammonia (R02286, EC 3.5.3.13). Catalysed by formimidoylglutamate deiminase: SPPYR_0410.
Step 5: N-Formyl-L-glutamate => L-Glutamate. N-Formyl-L-glutamate + H2O <=> Formate + L-Glutamate (R00525, EC 3.5.1.68). Catalysed by N-formylglutamate deformylase: SPPYR_0407.

## Further reactions
* L-Histidine => Hercynine. L-Histidine + 3 S-Adenosyl-L-methionine + H+ <=> Hercynine + 3 S-Adenosyl-L-homocysteine (R01169, EC 2.1.1.44). Catalysed by L-histidine Nalpha-methyltransferase: egtD (SPPYR_1207), SPPYR_3476.
* Imidazole-4-acetaldehyde => Imidazole-4-acetate. Imidazole-4-acetaldehyde + NAD+ + H2O <=> Imidazole-4-acetate + NADH + H+ (R04065, EC 1.2.1.3). Catalysed by aldehyde dehydrogenase (NAD+): SPPYR_0179, alh (SPPYR_1284).

Name of this pathway: Histidine metabolism - Uncultured Sphingopyxis sp. UC10
KEGG pathway sphu00340
Class: Metabolism > Amino acid metabolism

## Modules complete in this genome
* Histidine biosynthesis, PRPP => histidine (M00026)
* Histidine degradation, histidine => N-formiminoglutamate => glutamate (M00045)
